LMNB1: predicted functional interactions
Reactome functional interaction network. Organism: Homo sapiens.

LMNB1 has a predicted functional interaction (classifier score) with EED (0.91), EZH2 (0.93), FANCD2 (0.90), H2AZ1 (0.94), HDAC1 (0.88), HELLS (0.96), LMNB2 (0.99), MACROH2A1 (0.92), MIS18A (0.91), NCAPH (0.88), NDC1 (0.93), NUP153 (0.89), NUP155 (0.92), NUP93 (0.90), PLK1 (0.92), POTEF (0.92), SMARCA4 (0.88), TACC3 (0.94), UHRF1 (0.97).